Organism: Streptomyces abyssalis. Proteins placed by automatic annotation (unreviewed entries).

Sub-pathway: phenylpyruvate from prephenate
Step 1 of 1: prephenate dehydratase (EC 4.2.1.51). Genes: AN215_12510 (A0A1E7JPV7)
  prephenate + H(+) = 3-phenylpyruvate + CO2 + H2O [RHEA:21648]

Pathway: L-phenylalanine biosynthesis (amino-acid biosynthesis) in Streptomyces abyssalis.
